# Kera
Organism: Mus musculus (translated from human by orthology)
Evidence: text mining, prediction, high-throughput screens or automatic expansion of pathway diagrams; not curated as such by hand
Identifier: O35367
Protein name: Keratocan

Text-mined or predicted regulation:
- Transcription factors without a cited paper, each regulates transcription of Kera: Tal1 [PAZAR, DoRothEA confidence D]